One subsystem of Chaetoceros_gracilis_photo (zimmermann-kogadeeva-group/Practical_Metabolic_modelling), a genome-scale metabolic model of Chaetoceros neogracilis: 3 reactions and 5 genes.
The model file names no subsystems; reactions are grouped by the subsystem or pathway that their identifiers have in BiGG, VMH, KEGG or MetaCyc, so a group may be only a fragment of its pathway.

1. Alanine racemase, EC 5.1.1.1
   L-Alanine ⇌ D-Alanine  (cytosol)
   Genes: g1908_t1 or g9230_t1

2. Asparagine synthetase, EC 6.3.1.1, 6.3.5.4
   L-Aspartate + ATP + NH4+ → AMP + L-Asparagine + H+ + Diphosphate  (cytosol)
   Genes: g5743_t1 or g7690_t1

3. L-asparaginase, EC 3.5.1.1, 3.5.1.38, 3.5.5.4
   L-Asparagine + H2O → L-Aspartate + NH4+  (cytosol)
   Genes: g9634_t1

Subsystem: Alanine and Aspartate Metabolism